MapMan bin: Amino acid metabolism > biosynthesis > serine family > cysteine > serine O-acetyltransferase (SAT)
Species: Allium sativum
Database: MapMan bin assignment (PLAZA 5.0)
Identifier: 4.1.4.2.1
Parent bin: Amino acid metabolism > biosynthesis > serine family > cysteine

Genes assigned to this bin (8):
- Asa2G01072
- Asa2G05245
- Asa4G06382
- Asa3G03548
- Asa5G02120
- Asa5G02119
- Asa4G00540
- Asa0G00746
